Protein modification > lipidation > Glycophosphatidylinositol (GPI)-anchor addition > GPI transamidase complex > PIG-T component
Ostreococcus lucimarinus, MapMan bin assignment (Mercator4 X4, Ensembl Plants 39)

Identifier: 18.7.4.2.3
Parent bin: Protein modification > lipidation > Glycophosphatidylinositol (GPI)-anchor addition > GPI transamidase complex

Genes assigned to this bin (1):
- OSTLU_31718 (hypothetical protein)
